# RNA biosynthesis > transcriptional regulation > transcription factor (GRAS)

Organism: Sequoiadendron giganteum
Source: MapMan bin assignment (PLAZA 5.0)

Genes assigned to this bin (41):
SEGI_00539, SEGI_00570, SEGI_01688, SEGI_02575, SEGI_02737, SEGI_03023, SEGI_04701, SEGI_05998, SEGI_07362, SEGI_07555, SEGI_08437, SEGI_09173, SEGI_11292, SEGI_11409, SEGI_12970, SEGI_13525, SEGI_14046, SEGI_15168, SEGI_15372, SEGI_16779, SEGI_18934, SEGI_22926, SEGI_23118, SEGI_23419, SEGI_23962,
SEGI_24403, SEGI_25300, SEGI_25955, SEGI_25978, SEGI_27868, SEGI_28271, SEGI_29029, SEGI_30346, SEGI_30565, SEGI_30579, SEGI_31149, SEGI_31726, SEGI_32701, SEGI_36275, SEGI_37729, SEGI_40844

Identifier: 15.5.12
Parent bin: RNA biosynthesis > transcriptional regulation
